# Arginine and proline metabolism - Danaus plexippus (monarch butterfly)
KEGG pathway dpl00330
Organism: Danaus plexippus (monarch butterfly) (Eukaryotes > Animals > Insects > Lepidoptera)
The steps and any description are KEGG's general ones. This genome's genes are matched to them by orthology.
Class: Metabolism > Amino acid metabolism

Proline metabolism (module M00972, complete in this genome)
(1) L-Ornithine <=> L-Glutamate 5-semialdehyde. L-Ornithine + 2-Oxoglutarate <=> L-Glutamate 5-semialdehyde + L-Glutamate (R00667, EC 2.6.1.13). Catalysed by ornithine--oxo-acid transaminase: KGM_215667.
(2) L-Glutamate 5-semialdehyde <=> (S)-1-Pyrroline-5-carboxylate. L-Glutamate 5-semialdehyde <=> (S)-1-Pyrroline-5-carboxylate + H2O (R03314). Non-enzymatic.
(3) (S)-1-Pyrroline-5-carboxylate <=> L-Proline. L-Proline + NAD+ <=> (S)-1-Pyrroline-5-carboxylate + NADH + H+ (R01248, EC 1.5.1.2). Catalysed by pyrroline-5-carboxylate reductase: KGM_211586A, KGM_215437B. Alternatively: L-Proline + NADP+ <=> (S)-1-Pyrroline-5-carboxylate + NADPH + H+ (R01251, EC 1.5.1.2). Catalysed by pyrroline-5-carboxylate reductase: KGM_211586A, KGM_215437B.
(4) L-Proline => (S)-1-Pyrroline-5-carboxylate. L-Proline + Quinone <=> (S)-1-Pyrroline-5-carboxylate + Hydroquinone (R01253, EC 1.5.5.2). Catalysed by proline dehydrogenase: KGM_201807.

Proline biosynthesis, glutamate => proline (module M00015, complete in this genome)
(1) L-Glutamate => L-Glutamyl 5-phosphate. ATP + L-Glutamate <=> ADP + L-Glutamyl 5-phosphate (R00239, EC 2.7.2.11). Catalysed by delta-1-pyrroline-5-carboxylate synthetase: KGM_205264.
(2) L-Glutamyl 5-phosphate => L-Glutamate 5-semialdehyde. L-Glutamate 5-semialdehyde + Orthophosphate + NADP+ <=> L-Glutamyl 5-phosphate + NADPH + H+ (R03313, EC 1.2.1.41). Catalysed by delta-1-pyrroline-5-carboxylate synthetase: KGM_205264.
(3) L-Glutamate 5-semialdehyde <=> (S)-1-Pyrroline-5-carboxylate. L-Glutamate 5-semialdehyde <=> (S)-1-Pyrroline-5-carboxylate + H2O (R03314). Non-enzymatic.
(4) (S)-1-Pyrroline-5-carboxylate <=> L-Proline. Reaction R01251 (KGM_211586A, KGM_215437B), as in step 3 of module M00972.

Polyamine biosynthesis, arginine => ornithine => putrescine (module M00134, complete in this genome)
(1) L-Arginine => L-Ornithine. L-Arginine + H2O <=> L-Ornithine + Urea (R00551, EC 3.5.3.1). Catalysed by arginase: KGM_204410.
(2) L-Ornithine => Putrescine. L-Ornithine <=> Putrescine + CO2 (R00670, EC 4.1.1.17). Catalysed by ornithine decarboxylase: KGM_203555B, KGM_209335, KGM_209337.

GABA biosynthesis, eukaryotes, putrescine => GABA (module M00135, complete in this genome)
(1) Putrescine => N-Acetylputrescine. Reaction R01156. No gene is listed for this step.
(2) N-Acetylputrescine => N4-Acetylaminobutanal. N-Acetylputrescine + H2O + Oxygen <=> N4-Acetylaminobutanal + Ammonia + Hydrogen peroxide (R04025, EC 1.4.3.4). Catalysed by monoamine oxidase: KGM_206379.
(3) N4-Acetylaminobutanal => 4-Acetamidobutanoate. N4-Acetylaminobutanal + NAD+ + H2O <=> 4-Acetamidobutanoate + NADH + H+ (R05050, EC 1.2.1.3). Catalysed by aldehyde dehydrogenase (NAD+): KGM_201994A, KGM_201994B, KGM_208887, KGM_215931B; aldehyde dehydrogenase family 7 member A1: KGM_212105.
(4) 4-Acetamidobutanoate => 4-Aminobutanoate. Reaction R01987. No gene is listed for this step.

Polyamine biosynthesis, arginine => agmatine => putrescine => spermidine (module M00133, partly present)
(1) L-Arginine => Agmatine. Reaction R00566. No gene is listed for this step.
(2) Agmatine => Putrescine. Reaction R01157. No gene is listed for this step.
(3) New starting compound: S-Adenosyl-L-methionine => S-Adenosylmethioninamine. S-Adenosyl-L-methionine + H+ <=> S-Adenosylmethioninamine + CO2 (R00178, EC 4.1.1.50). Catalysed by S-adenosylmethionine decarboxylase: KGM_209507B.
(4) S-Adenosylmethioninamine + Putrescine => Spermidine. S-Adenosylmethioninamine + Putrescine <=> 5'-Methylthioadenosine + Spermidine (R01920, EC 2.5.1.16). Catalysed by spermidine synthase: KGM_205115.

Further reactions
* L-Glutamate 5-semialdehyde => L-Glutamate. L-Glutamate 5-semialdehyde + NADP+ + H2O <=> L-Glutamate + NADPH + H+ (R13148, EC 1.2.1.88). Catalysed by 1-pyrroline-5-carboxylate dehydrogenase: KGM_215291.
* L-Arginine => L-Arginine phosphate. ATP + L-Arginine <=> ADP + L-Arginine phosphate (R00554, EC 2.7.3.3). Catalysed by arginine kinase: KGM_215720.
* L-Arginine => N(omega)-Hydroxyarginine. L-Arginine + Oxygen + NADPH + H+ <=> N(omega)-Hydroxyarginine + NADP+ + H2O (R00558, EC 1.14.13.39). Catalysed by nitric-oxide synthase, brain: KGM_202094.
* N(omega)-Hydroxyarginine => Nitric oxide. NADPH + 2 N(omega)-Hydroxyarginine + 2 Oxygen + H+ <=> NADP+ + 2 Nitric oxide + 2 L-Citrulline + 2 H2O (R00111, EC 1.14.13.39). Catalysed by nitric-oxide synthase, brain: KGM_202094.
* 4-Aminobutanoate => Homocarnosine. Homocarnosine + H2O <=> 4-Aminobutanoate + L-Histidine (R01992, EC 3.4.13.18). Catalysed by cytosolic nonspecific dipeptidase: KGM_204431.
* 4-Aminobutyraldehyde => 4-Aminobutanoate. 4-Aminobutyraldehyde + NADP+ + H2O <=> 4-Aminobutanoate + NADPH + H+ (R01986, EC 1.2.1.3). Catalysed by aldehyde dehydrogenase (NAD+): KGM_201994A, KGM_201994B, KGM_208887, KGM_215931B; aldehyde dehydrogenase family 7 member A1: KGM_212105.
* 4-Aminobutyraldehyde => 4-Aminobutanoate. 4-Aminobutyraldehyde + NAD+ + H2O <=> 4-Aminobutanoate + NADH + H+ (R02549, EC 1.2.1.3). Catalysed by aldehyde dehydrogenase (NAD+): KGM_201994A, KGM_201994B, KGM_208887, KGM_215931B; aldehyde dehydrogenase family 7 member A1: KGM_212105.
* Putrescine => N-Acetylputrescine. Acetyl-CoA + Putrescine <=> CoA + N-Acetylputrescine (R01154, EC 2.3.1.57). Catalysed by diamine N-acetyltransferase: KGM_211441, KGM_211444.
* S-Adenosylmethioninamine + Spermidine => Spermine. S-Adenosylmethioninamine + Spermidine <=> 5'-Methylthioadenosine + Spermine (R02869, EC 2.5.1.22). Catalysed by spermine synthase: KGM_210067.
* Spermine => Spermidine. Spermine + Oxygen + H2O <=> Spermidine + 3-Aminopropanal + Hydrogen peroxide (R09076, EC 1.5.3.16). Catalysed by spermine oxidase: KGM_203221, KGM_204602B, KGM_213292.
* L-Glutamate 5-semialdehyde => L-Glutamate. L-Glutamate 5-semialdehyde + NAD+ + H2O <=> L-Glutamate + NADH + H+ (R00245, EC 1.2.1.88). Catalysed by 1-pyrroline-5-carboxylate dehydrogenase: KGM_215291.
* (S)-1-Pyrroline-5-carboxylate => L-Glutamate. (S)-1-Pyrroline-5-carboxylate + NAD+ + 2 H2O <=> L-Glutamate + NADH + H+ (R00707, EC 1.2.1.88). Catalysed by 1-pyrroline-5-carboxylate dehydrogenase: KGM_215291.
* L-Proline => Hydroxyproline. L-Proline + 2-Oxoglutarate + Oxygen <=> Hydroxyproline + Succinate + CO2 (R01252, EC 1.14.11.2). Catalysed by prolyl 4-hydroxylase: KGM_214069.
* L-1-Pyrroline-3-hydroxy-5-carboxylate => Hydroxyproline. Hydroxyproline + NAD+ <=> L-1-Pyrroline-3-hydroxy-5-carboxylate + NADH + H+ (R03291, EC 1.5.1.2). Catalysed by pyrroline-5-carboxylate reductase: KGM_211586A, KGM_215437B.
* L-1-Pyrroline-3-hydroxy-5-carboxylate => Hydroxyproline. Hydroxyproline + NADP+ <=> L-1-Pyrroline-3-hydroxy-5-carboxylate + NADPH + H+ (R03293, EC 1.5.1.2). Catalysed by pyrroline-5-carboxylate reductase: KGM_211586A, KGM_215437B.
* L-4-Hydroxyglutamate semialdehyde => L-erythro-4-Hydroxyglutamate. L-erythro-4-Hydroxyglutamate + NADH + H+ <=> L-4-Hydroxyglutamate semialdehyde + NAD+ + H2O (R05051, EC 1.2.1.88). Catalysed by 1-pyrroline-5-carboxylate dehydrogenase: KGM_215291.
* L-erythro-4-Hydroxyglutamate => (4R)-4-Hydroxy-2-oxoglutarate. L-erythro-4-Hydroxyglutamate + 2-Oxoglutarate <=> (4R)-4-Hydroxy-2-oxoglutarate + L-Glutamate (R05052, EC 2.6.1.1). Catalysed by aspartate aminotransferase, cytoplasmic: KGM_202178; aspartate aminotransferase, mitochondrial: KGM_201323.
* L-1-Pyrroline-3-hydroxy-5-carboxylate => L-erythro-4-Hydroxyglutamate. L-1-Pyrroline-3-hydroxy-5-carboxylate + NAD+ + 2 H2O <=> L-erythro-4-Hydroxyglutamate + NADH + H+ (R04444, EC 1.2.1.88). Catalysed by 1-pyrroline-5-carboxylate dehydrogenase: KGM_215291.
* L-1-Pyrroline-3-hydroxy-5-carboxylate => L-erythro-4-Hydroxyglutamate. L-1-Pyrroline-3-hydroxy-5-carboxylate + NADP+ + 2 H2O <=> L-erythro-4-Hydroxyglutamate + NADPH + H+ (R04445, EC 1.2.1.88). Catalysed by 1-pyrroline-5-carboxylate dehydrogenase: KGM_215291.
* D-Proline => 1-Pyrroline-2-carboxylate. D-Proline + Oxygen <=> 1-Pyrroline-2-carboxylate + Hydrogen peroxide (R02894, EC 1.4.3.3). Catalysed by D-amino-acid oxidase: KGM_215078.
* Peptide => L-Proline. Peptide + H2O <=> L-Proline + Peptide (R00135, EC 3.4.11.5). Catalysed by cytosol aminopeptidase: KGM_209137.

Modules complete in this genome
* Polyamine biosynthesis, arginine => ornithine => putrescine (M00134)
* GABA biosynthesis, eukaryotes, putrescine => GABA (M00135)
* Proline biosynthesis, glutamate => proline (M00015)
* Proline degradation, proline => glutamate (M00970)
* Proline metabolism (M00972)
